DTMP biosynthesis via salvage pathway in Octadecabacter antarcticus 307

Class: Pyrimidine metabolism. Proteins placed by automatic annotation (unreviewed entries).

Sub-pathway: dTMP from thymine
Step 1 of 2: thymidine phosphorylase (EC 2.4.2.4); pyrimidine-nucleoside phosphorylase (EC 2.4.2.2). Genes: deoA (OAN307_c37060, M9RFF7)
  thymidine + phosphate = 2-deoxy-alpha-D-ribose 1-phosphate + thymine [RHEA:16037]
